Organism: Glycine max
Source: MapMan bin assignment (PLAZA 5.0)

Genes assigned to this bin (4):
LOC100803645, LOC100804833, LOC100815527, LOC100818785

MapMan bin: Protein translocation > nucleus > nucleocytoplasmic transport > nuclear pore complex (NPC) > nuclear basket > nucleoporin (NUP1/NUP136)
Identifier: 23.5.1.1.5.3
Parent bin: Protein translocation > nucleus > nucleocytoplasmic transport > nuclear pore complex (NPC) > nuclear basket
